Organism: Rattus norvegicus (translated from human by orthology)
Evidence: text mining, prediction, high-throughput screens or automatic expansion of pathway diagrams; not curated as such by hand

Text-mined or predicted regulation:
- Esr1 regulates transcription of [this gene product] [HTRIdb, PAZAR, DoRothEA confidence D; PMID 18414489]
- Transcription factors without a cited paper, each regulates transcription of [this gene product]: A0A8I5ZMQ8, Egr1, Foxa1, Gata2, Gata3, Hnf4a, Tfap2c [PAZAR, DoRothEA confidence D]; Ep300 [ENCODE-distal]

Target: Cyp4b1
Identifier: P15129
Protein name: Cytochrome P450 4B1